Pathway: Purine metabolism - Ignicoccus pacificus
KEGG pathway ipc00230
Organism: Ignicoccus pacificus (Prokaryotes > Archaea > Thermoproteota > Ignicoccus)
Projected from a reference pathway through KEGG orthologs, so not all of it need apply to this organism.
Class: Metabolism > Nucleotide metabolism

Adenine ribonucleotide biosynthesis, IMP => ADP,ATP (module M00049, complete in this genome)
1) IMP => N6-(1,2-Dicarboxyethyl)-AMP. GTP + IMP + L-Aspartate <=> GDP + Orthophosphate + N6-(1,2-Dicarboxyethyl)-AMP (R01135, EC 6.3.4.4). Catalysed by adenylosuccinate synthase: IPA_08395.
2) N6-(1,2-Dicarboxyethyl)-AMP => AMP. N6-(1,2-Dicarboxyethyl)-AMP <=> Fumarate + AMP (R01083, EC 4.3.2.2). Catalysed by adenylosuccinate lyase: IPA_02860.
3) AMP <=> ADP. ATP + AMP <=> 2 ADP (R00127, EC 2.7.4.3). Catalysed by adenylate kinase: IPA_09285.
4) ADP <=> ATP. ATP + NDP <=> ADP + Nucleoside triphosphate (R00331, EC 2.7.4.6). Catalysed by nucleoside-diphosphate kinase: IPA_09725.

De novo purine biosynthesis, PRPP + glutamine => IMP (module M00048, partly present)
1) 5-Phospho-alpha-D-ribose 1-diphosphate + L-Glutamine => 5-Phosphoribosylamine. 5-Phosphoribosylamine + Diphosphate + L-Glutamate <=> L-Glutamine + 5-Phospho-alpha-D-ribose 1-diphosphate + H2O (R01072, EC 2.4.2.14). Catalysed by amidophosphoribosyltransferase: IPA_00260, IPA_05775.
2) 5-Phosphoribosylamine => 5'-Phosphoribosylglycinamide. ATP + 5-Phosphoribosylamine + Glycine <=> ADP + Orthophosphate + 5'-Phosphoribosylglycinamide (R04144, EC 6.3.4.13). Catalysed by phosphoribosylamine---glycine ligase: IPA_00630.
3) 5'-Phosphoribosylglycinamide => 5'-Phosphoribosyl-N-formylglycinamide. Formate + ATP + 5'-Phosphoribosylglycinamide <=> ADP + Orthophosphate + 5'-Phosphoribosyl-N-formylglycinamide (R06974, EC 6.3.1.21). Catalysed by phosphoribosylglycinamide formyltransferase 2: purT (IPA_02470).
4) 5'-Phosphoribosyl-N-formylglycinamide => 2-(Formamido)-N1-(5'-phosphoribosyl)acetamidine. ATP + 5'-Phosphoribosyl-N-formylglycinamide + L-Glutamine + H2O <=> ADP + Orthophosphate + 2-(Formamido)-N1-(5'-phosphoribosyl)acetamidine + L-Glutamate (R04463, EC 6.3.5.3). Catalysed by phosphoribosylformylglycinamidine synthase subunit PurS: IPA_08540; phosphoribosylformylglycinamidine synthase subunit PurQ / glutaminase: IPA_08545; phosphoribosylformylglycinamidine synthase subunit PurL: IPA_01830.
5) 2-(Formamido)-N1-(5'-phosphoribosyl)acetamidine => Aminoimidazole ribotide. ATP + 2-(Formamido)-N1-(5'-phosphoribosyl)acetamidine <=> ADP + Orthophosphate + Aminoimidazole ribotide (R04208, EC 6.3.3.1). Catalysed by phosphoribosylformylglycinamidine cyclo-ligase: IPA_09375.
6) Aminoimidazole ribotide => 5-Carboxyamino-1-(5-phospho-D-ribosyl)imidazole. Reaction R07404. No gene is listed for this step.
7) 5-Carboxyamino-1-(5-phospho-D-ribosyl)imidazole <=> 1-(5-Phospho-D-ribosyl)-5-amino-4-imidazolecarboxylate (R07405, EC 5.4.99.18). Catalysed by 5-(carboxyamino)imidazole ribonucleotide mutase: IPA_05050.
8) 1-(5-Phospho-D-ribosyl)-5-amino-4-imidazolecarboxylate <=> 1-(5'-Phosphoribosyl)-5-amino-4-(N-succinocarboxamide)-imidazole. ATP + 1-(5-Phospho-D-ribosyl)-5-amino-4-imidazolecarboxylate + L-Aspartate <=> ADP + Orthophosphate + 1-(5'-Phosphoribosyl)-5-amino-4-(N-succinocarboxamide)-imidazole (R04591, EC 6.3.2.6). Catalysed by phosphoribosylaminoimidazole-succinocarboxamide synthase: IPA_08535.
9) 1-(5'-Phosphoribosyl)-5-amino-4-(N-succinocarboxamide)-imidazole <=> 1-(5'-Phosphoribosyl)-5-amino-4-imidazolecarboxamide. 1-(5'-Phosphoribosyl)-5-amino-4-(N-succinocarboxamide)-imidazole <=> Fumarate + 1-(5'-Phosphoribosyl)-5-amino-4-imidazolecarboxamide (R04559, EC 4.3.2.2). Catalysed by adenylosuccinate lyase: IPA_02860.
10) 1-(5'-Phosphoribosyl)-5-amino-4-imidazolecarboxamide => 1-(5'-Phosphoribosyl)-5-formamido-4-imidazolecarboxamide. Formate + ATP + 1-(5'-Phosphoribosyl)-5-amino-4-imidazolecarboxamide <=> ADP + Orthophosphate + 1-(5'-Phosphoribosyl)-5-formamido-4-imidazolecarboxamide (R06975, EC 6.3.4.23). Catalysed by 5-formaminoimidazole-4-carboxamide-1-(beta)-D-ribofuranosyl 5'-monophosphate synthetase: IPA_00050, IPA_03630.
11) 1-(5'-Phosphoribosyl)-5-formamido-4-imidazolecarboxamide <=> IMP. Reaction R01127. No gene is listed for this step.

Guanine ribonucleotide biosynthesis, IMP => GDP,GTP (module M00050, partly present)
1) IMP => Xanthosine 5'-phosphate. Reaction R01130. No gene is listed for this step.
2) Xanthosine 5'-phosphate => GMP. ATP + Xanthosine 5'-phosphate + Ammonia <=> AMP + Diphosphate + GMP (R01230, EC 6.3.5.2). Catalysed by GMP synthase (glutamine-hydrolysing): IPA_00365, IPA_06260. Alternatively: ATP + Xanthosine 5'-phosphate + L-Glutamine + H2O <=> AMP + Diphosphate + GMP + L-Glutamate (R01231, EC 6.3.5.2). Catalysed by GMP synthase (glutamine-hydrolysing): IPA_00365, IPA_06260.
3) GMP <=> GDP. Reaction R00332. No gene is listed for this step.
4) GDP <=> GTP. ATP + GDP <=> ADP + GTP (R00330, EC 2.7.4.6). Catalysed by nucleoside-diphosphate kinase: IPA_09725.

Further reactions
D-Ribose 5-phosphate => 5-Phospho-alpha-D-ribose 1-diphosphate. ATP + D-Ribose 5-phosphate <=> AMP + 5-Phospho-alpha-D-ribose 1-diphosphate (R01049, EC 2.7.6.1). Catalysed by ribose-phosphate pyrophosphokinase: IPA_08635.
dAMP <=> dADP. ATP + dAMP <=> ADP + dADP (R01547, EC 2.7.4.3). Catalysed by adenylate kinase: IPA_09285.
dADP <=> dATP. ATP + dADP <=> ADP + dATP (R01137, EC 2.7.4.6). Catalysed by nucleoside-diphosphate kinase: IPA_09725.
ADP => P1,P4-Bis(5'-adenosyl)tetraphosphate. ADP + ATP <=> Orthophosphate + P1,P4-Bis(5'-adenosyl)tetraphosphate (R00126, EC 2.7.7.53). Catalysed by ATP adenylyltransferase: IPA_01590.
ATP => dATP. ATP + Formate <=> dATP + CO2 + H2O (R11634, EC 1.1.98.6). Catalysed by ribonucleoside-triphosphate reductase (formate): IPA_05335.
dGDP <=> dGTP. ATP + dGDP <=> ADP + dGTP (R01857, EC 2.7.4.6). Catalysed by nucleoside-diphosphate kinase: IPA_09725.
dGTP => dGMP. dGTP + H2O <=> dGMP + Diphosphate (R01855, EC 3.6.1.-). Catalysed by XTP/dITP diphosphohydrolase: IPA_05180.
N6-Succino-2-amino-2'-deoxyadenylate => dZMP. N6-Succino-2-amino-2'-deoxyadenylate <=> dZMP + Fumarate (R12851, EC 4.3.2.2). Catalysed by adenylosuccinate lyase: IPA_02860.
dZDP => dZTP. dZDP + ATP <=> dZTP + ADP (R12853, EC 2.7.4.6). Catalysed by nucleoside-diphosphate kinase: IPA_09725.
GTP => dGTP. GTP + Formate <=> dGTP + CO2 + H2O (R11633, EC 1.1.98.6). Catalysed by ribonucleoside-triphosphate reductase (formate): IPA_05335.
ITP => IDP. ITP + H2O <=> IDP + Orthophosphate (R00719, EC 3.6.1.73). Catalysed by inosine/xanthosine triphosphatase: yjjX (IPA_09030).
IDP <=> ITP. ATP + IDP <=> ADP + ITP (R00722, EC 2.7.4.6). Catalysed by nucleoside-diphosphate kinase: IPA_09725.
ITP => IMP. ITP + H2O <=> IMP + Diphosphate (R00720, EC 3.6.1.66). Catalysed by XTP/dITP diphosphohydrolase: IPA_05180.
alpha-D-Ribose 1-phosphate <=> D-Ribose 5-phosphate (R01057, EC 5.4.2.2). Catalysed by phosphomannomutase / phosphoglucomutase: IPA_03570.
XTP => Xanthosine 5'-phosphate. XTP + H2O <=> Xanthosine 5'-phosphate + Diphosphate (R02720, EC 3.6.1.66). Catalysed by XTP/dITP diphosphohydrolase: IPA_05180.
dIDP <=> dITP. ATP + dIDP <=> ADP + dITP (R03530, EC 2.7.4.6). Catalysed by nucleoside-diphosphate kinase: IPA_09725.
dITP => 2'-Deoxyinosine 5'-phosphate. dITP + H2O <=> 2'-Deoxyinosine 5'-phosphate + Diphosphate (R03531, EC 3.6.1.66). Catalysed by XTP/dITP diphosphohydrolase: IPA_05180.
Sulfate => Adenylyl sulfate. ATP + Sulfate <=> Diphosphate + Adenylyl sulfate (R00529, EC 2.7.7.4). Catalysed by sulfate adenylyltransferase: IPA_05435.
Adenylyl sulfate => 3'-Phosphoadenylyl sulfate. ATP + Adenylyl sulfate <=> ADP + 3'-Phosphoadenylyl sulfate (R00509, EC 2.7.1.25). Catalysed by adenylylsulfate kinase: IPA_05520.
Adenylyl sulfate => P1,P4-Bis(5'-adenosyl)tetraphosphate. Adenylyl sulfate + ATP <=> Sulfate + P1,P4-Bis(5'-adenosyl)tetraphosphate (R01618, EC 2.7.7.53). Catalysed by ATP adenylyltransferase: IPA_01590.

Modules complete in this genome
Adenine ribonucleotide biosynthesis, IMP => ADP,ATP (M00049)
PRPP biosynthesis, ribose-5P => PRPP (M00005)
